Organism: Petunia axillaris
Source: MapMan bin assignment (PLAZA 5.0)

Genes assigned to this bin (2):
- Peaxi162Scf00141g00338
- Peaxi162Scf00379g00054

MapMan bin: Protein modification > phosphorylation > protein aspartate phosphatase superfamily > FCP phosphatase families > subcluster H/CPL1-2 phosphatase
Identifier: 18.4.26.1.5
Parent bin: Protein modification > phosphorylation > protein aspartate phosphatase superfamily > FCP phosphatase families
